Organism: Paenibacillus oryzisoli. Proteins placed by automatic annotation (unreviewed entries).

Sub-pathway: FMN from riboflavin (ATP route)
Step 1 of 1: riboflavin kinase (EC 2.7.1.26); FAD synthase (EC 2.7.7.2). Genes: A8708_17355 (A0A198AL98)
  riboflavin + ATP = FMN + ADP + H(+) [RHEA:14357]
  FMN + ATP + H(+) = FAD + diphosphate [RHEA:17237]

Pathway: FMN biosynthesis (cofactor biosynthesis) in Paenibacillus oryzisoli.
